N-acetylmuramate degradation in Lactococcus protaetiae

Class: Amino-sugar metabolism. Proteins placed by automatic annotation (unreviewed entries).

Member: N-acetylmuramic acid 6-phosphate etherase (EC 4.2.1.126). Genes: murQ (FLP15_11710, A0A514ZBM8)
  N-acetyl-D-muramate 6-phosphate + H2O = N-acetyl-D-glucosamine 6-phosphate + (R)-lactate [RHEA:26410]
